# Protein homeostasis > ubiquitin-proteasome system > ubiquitin-fold protein conjugation > SUMO conjugation (sumoylation) > SUMO conjugation E2 enzyme (SCE1)

Organism: Tripterygium wilfordii
Source: MapMan bin assignment (PLAZA 5.0)

Genes assigned to this bin (4):
TWI09G0480 TWI53G0075 TWI56G1239 TWI73G0503

Identifier: 19.2.2.2.3
Parent bin: Protein homeostasis > ubiquitin-proteasome system > ubiquitin-fold protein conjugation > SUMO conjugation (sumoylation)
